Organism: Sparassis crispa. Proteins placed by automatic annotation (unreviewed entries).

Sub-pathway: thiamine diphosphate from thiamine
Step 1 of 1: thiamine diphosphokinase (EC 2.7.6.2). Genes: SCP_1200370 (A0A401H086)
  thiamine + ATP = thiamine diphosphate + AMP + H(+) [RHEA:11576]

Sub-pathway: thiamine phosphate from 4-amino-2-methyl-5-diphosphomethylpyrimidine and 4-methyl-5-(2-phosphoethyl)-thiazole
Step 1 of 1: thiamine phosphate synthase (EC 2.5.1.3); hydroxyethylthiazole kinase (EC 2.7.1.50). Genes: SCP_0309460 (A0A401GGC5)
  2-[(2R,5Z)-2-carboxy-4-methylthiazol-5(2H)-ylidene]ethyl phosphate + 4-amino-2-methyl-5-(diphosphooxymethyl)pyrimidine + 2 H(+) = thiamine phosphate + CO2 + diphosphate [RHEA:47844]
  4-methyl-5-(2-phosphooxyethyl)-thiazole + 4-amino-2-methyl-5-(diphosphooxymethyl)pyrimidine + H(+) = thiamine phosphate + diphosphate [RHEA:22328]
  2-(2-carboxy-4-methylthiazol-5-yl)ethyl phosphate + 4-amino-2-methyl-5-(diphosphooxymethyl)pyrimidine + 2 H(+) = thiamine phosphate + CO2 + diphosphate [RHEA:47848]
  5-(2-hydroxyethyl)-4-methylthiazole + ATP = 4-methyl-5-(2-phosphooxyethyl)-thiazole + ADP + H(+) [RHEA:24212]

Pathway: thiamine diphosphate biosynthesis (cofactor biosynthesis) in Sparassis crispa.
